Organism: Dictyostelium discoideum

Inferred computationally, by protein orthology, from the curated human pathway; names of forms and residue numbers follow that pathway's proteins.

Steps, following the curated links (steps without a link are placed after those that make their inputs):

(1) SLC25A18,22 import L-Glu, H+
Equation: L-Glu [cytosol] + H+ [cytosol] → L-Glu [mitochondrial matrix] + H+ [mitochondrial matrix]
Catalysed by: SLC25A18,A22 [mitochondrial inner membrane], amino acid:proton symporter activity
Where:
  L-Glu = L-glutamate(1-)
  SLC25A18,A22 = any of SLC25A18 (mcfO), SLC25A22 (mcfO)
References, PMID: 11897791, 34679360, 15592994
Next: step 2

(2) GOT2 transaminates OA and L-Glu
Equation: OA + L-Glu → 2OG + L-Asp
Location: mitochondrial matrix
Catalysed by: GOT2 dimer, L-aspartate:2-oxoglutarate transaminase activity (EC 2.6.1.1)
Where:
  OA = oxaloacetate(2-)
  2OG = 2-oxoglutarate(2-)
  L-Asp = L-aspartate(1-)
  GOT2 dimer = complex of 2 PXLP-K279-GOT2 (aatA)
  PXLP-K279-GOT2 (aatA): with N6-pyridoxal phosphate-L-lysine at 279
References, PMID: 26902786, 31422819, 4052435
Next: step 3
Leads on, in another pathway, to: Exchange of cytosolic 2-oxoadipate for mitochondrial 2-oxoglutarate

(3) SLC25A12,13 exchange L-Glu and L-Asp
Equation: L-Glu [cytosol] + L-Asp [mitochondrial matrix] + H+ [cytosol] → L-Asp [cytosol] + L-Glu [mitochondrial matrix] + H+ [mitochondrial matrix]
Catalysed by: SLC25A12,13 [mitochondrial inner membrane], acidic amino acid transmembrane transporter activity
Where:
  SLC25A12,13 = any of SLC25A12:Ca2+, SLC25A13:Ca2+
  SLC25A12:Ca2+ = complex of Ca2+, SLC25A12 (mcfO)
  SLC25A13:Ca2+ = complex of Ca2+, SLC25A13 (mcfO)
References, PMID: 19641205, 11566871, 10369257, 10642534, 36967723, 35008954, 12602510, 32740958
Next: step 2

(4) MDH1 reduces OA
Equation: NADH + OA + H+ → MAL + NAD
Location: cytosol
Catalysed by: MDH1 dimer, L-malate dehydrogenase (NAD+) activity (active unit: MDH1 (mdhA)) (EC 1.1.1.37)
Where:
  MAL = (S)-malate(2-)
  MDH1 dimer = complex of 2 MDH1 (mdhA)
References, PMID: 22971926, 3052244, 15565635, 32916028, 31538237, 2775751, 35036692
Follows, from another pathway: GADPH tetramer dehydrogenates GA3P; HSD17B4 dehydrogenates 3-hydroxyhexacosanoyl-CoA

Participating genes (3): aatA, mcfO, mdhA

Name of the pathway: Malate-aspartate shuttle
Reactome R-DDI-9856872; GO: malate-aspartate shuttle (GO:0043490)

Part of: Respiratory electron transport

References, PMID: 32916028, 33990986